AGORA2 Campylobacter sp 10 1 50: Lysine metabolism
Organism: Campylobacter sp 10 1 50
6 reactions and 5 genes.

reaction | equation | compartment | EC | gene rule | PMID
L2A6ODs: L-2-Amino-6-oxopimelate conversion to 2,3,4,5-Tetrahydrodipicolinate (spontaneous) | L-2-Amino-6-oxopimelate => H2O + H+ + 2,3,4,5-Tetrahydrodipicolinate | cytosol | - | - | -
THDPS: tetrahydrodipicolinate succinylase | H2O + Succinyl-CoA + 2,3,4,5-Tetrahydrodipicolinate => CoA + N-Succinyl-2-L-amino-6-oxoheptanedioate | cytosol | 2.3.1.117 | HMPREF1019_RS04350 | -
SDPDS: succinyl-diaminopimelate desuccinylase | H2O + N-Succinyl-LL-2,6-diaminoheptanedioate => LL-2,6-Diaminoheptanedioate + Succinate | cytosol | 3.5.1.18 | HMPREF1019_RS06540 | -
DAPE: diaminopimelate epimerase | LL-2,6-Diaminoheptanedioate <=> meso-2,6-Diaminoheptanedioate | cytosol | 5.1.1.7 | HMPREF1019_RS07615 | -
DAPDC: diaminopimelate decarboxylase | meso-2,6-Diaminoheptanedioate + H+ => CO2 + L-lysine | cytosol | 4.1.1.20 | HMPREF1019_RS05210 | -
LYSDC: lysine decarboxylase | H+ + L-lysine => 1,5-Diaminopentane + CO2 | cytosol | 4.1.1.18 | HMPREF1019_RS00920 | -